Organism: Oryza alta
Source: MapMan bin assignment (PLAZA 5.0)

Genes assigned to this bin (2):
- GWHGAZTO080226
- GWHGAZTO030568

MapMan bin: Solute transport > carrier-mediated transport > MFS superfamily > organic anion transporter (OATP)
Identifier: 24.2.2.12
Parent bin: Solute transport > carrier-mediated transport > MFS superfamily
